Pathway: Vancomycin resistance - Candidatus Accumulibacter cognatus
KEGG pathway acog01502
Organism: Candidatus Accumulibacter cognatus (Prokaryotes > Bacteria > Betaproteobacteria > Accumulibacter)
Genes are placed on KEGG's reference pathway by orthology. The organism may not use every step.
Only part of this genome's gene assignments is listed here.
Class: Human Diseases > Drug resistance: antimicrobial

Genes:
  alr (HWD57_02105): alanine racemase [K01775; EC 5.1.1.1]
  murF (HWD57_09800): UDP-N-acetylmuramoyl-tripeptide--D-alanyl-D-alanine ligase [K01929; EC 6.3.2.10]
  murG (HWD57_09780): UDP-N-acetylglucosamine--N-acetylmuramyl-(pentapeptide) pyrophosphoryl-undecaprenol N-acetylglucosamine transferase [K02563; EC 2.4.1.227]
